Organism: Populus trichocarpa
Source: PlantGSEA

Genes (2):
- Potri.018G118200
- Potri.006G061600

Gene set: KEGG_PROTEIN_OS-9
protein OS-9
